Histidine biosynthesis in Curtobacterium flaccumfaciens pv. flaccumfaciens BRIP 70614

Genome GCF_017909455.1 (Actinomycetota); 10 of 11 orthologous groups present.

- PrsA, Phosphoribosylpyrophosphate synthetase (COG0462; EC 2.7.6.1): JG550_RS03790 (WP_027464468.1, 325 aa)
  D-ribose 5-phosphate + ATP = 5-phospho-alpha-D-ribose 1-diphosphate + AMP + H(+)
- HisG, ATP phosphoribosyltransferase (COG0040; EC 2.4.2.17): JG550_RS09990 (WP_027465727.1, 279 aa)
  1-(5-phospho-beta-D-ribosyl)-ATP + diphosphate = 5-phospho-alpha-D-ribose 1-diphosphate + ATP
- HisI2, Phosphoribosyl-ATP pyrophosphohydrolase (COG0140; EC 3.6.1.31): JG550_RS09995 (WP_027465728.1, 87 aa)
  1-(5-phospho-beta-D-ribosyl)-ATP + H2O = 1-(5-phospho-beta-D-ribosyl)-5'-AMP + diphosphate + H(+)
- HisI1, Phosphoribosyl-AMP cyclohydrolase (COG0139; EC 3.5.4.19): JG550_RS09980 (WP_110864563.1, 132 aa)
  1-(5-phospho-beta-D-ribosyl)-5'-AMP + H2O = 1-(5-phospho-beta-D-ribosyl)-5-[(5-phospho-beta-D-ribosylamino)methylideneamino]imidazole-4-carboxamide
- HisA, Phosphoribosylformimino-5-aminoimidazole carboxamide ribonucleotide (ProFAR) isomerase (COG0106; EC 5.3.1.16): JG550_RS05845 (WP_017885902.1, 248 aa)
  1-(5-phospho-beta-D-ribosyl)-5-[(5-phospho-beta-D-ribosylamino)methylideneamino]imidazole-4-carboxamide = 5-[(5-phospho-1-deoxy-D-ribulos-1-ylimino)methylamino]-1-(5-phospho-beta-D-ribosyl)imidazole-4-carboxamide
- HisF, Imidazole glycerol-phosphate, synthase subunit (COG0107; EC 4.3.2.10): JG550_RS09985 (WP_232536485.1, 251 aa)
  5-[(5-phospho-1-deoxy-D-ribulos-1-ylimino)methylamino]-1-(5-phospho-beta-D-ribosyl)imidazole-4-carboxamide + L-glutamine = D-erythro-1-(imidazol-4-yl)glycerol 3-phosphate + 5-amino-1-(5-phospho-beta-D-ribosyl)imidazole-4-carboxamide + L-glutamate + H(+)
- HisH, Imidazole glycerol-phosphate synthase, glutamine amidotransferase subunit (COG0118; EC 4.3.2.10): JG550_RS05840 (WP_071405609.1, 212 aa)
  5-[(5-phospho-1-deoxy-D-ribulos-1-ylimino)methylamino]-1-(5-phospho-beta-D-ribosyl)imidazole-4-carboxamide + L-glutamine = D-erythro-1-(imidazol-4-yl)glycerol 3-phosphate + 5-amino-1-(5-phospho-beta-D-ribosyl)imidazole-4-carboxamide + L-glutamate + H(+)
- HisB2, Imidazole glycerol-phosphate dehydratase (COG0131; EC 4.2.1.19): JG550_RS05835 (WP_027464776.1, 200 aa)
  D-erythro-1-(imidazol-4-yl)glycerol 3-phosphate = 3-(imidazol-4-yl)-2-oxopropyl phosphate + H2O
- HisB1/GmhB, Histidinol phosphatase, HAD superfamily (COG0241; EC 3.1.3.15): JG550_RS09165 (WP_209132145.1, 185 aa), JG550_RS12295 (WP_209131246.1, 196 aa)
  L-histidinol phosphate + H2O = L-histidinol + phosphate
- HisD, Histidinol dehydrogenase (COG0141; EC 1.1.1.23): JG550_RS07445 (WP_209130800.1, 435 aa)
  L-histidinol + 2 NAD(+) + H2O = L-histidine + 2 NADH + 3 H(+)
Not found in this genome: HIS2 (COG1387)
